EMBL GEMs Terriglobus saanensis SP1PR4: Nucleotides and nucleic acids
Organism: Terriglobus saanensis SP1PR4
3 reactions and 4 genes.
The model file names no subsystems; reactions are grouped by the subsystem or pathway that their identifiers have in BiGG, VMH, KEGG or MetaCyc, so a group may be only a fragment of its pathway.

1. Phosphoribosylformylglycinamidine synthase, EC 6.3.5.3
   ATP + N2-Formyl-N1-(5-phospho-D-ribosyl)glycinamide + L-Glutamine + H2O -> ADP + 2-(Formamido)-N1-(5-phospho-D-ribosyl)acetamidine + L-Glutamate + 2 H+ + Phosphate  (cytosol)
   Genes: WP_013568725.1 and WP_013570288.1 and WP_041586154.1

2. Phosphoribosylaminoimidazole synthetase, EC 6.3.3.1
   ATP + 2-(Formamido)-N1-(5-phospho-D-ribosyl)acetamidine -> ADP + 5-amino-1-(5-phospho-D-ribosyl)imidazole + H+ + Phosphate  (cytosol)
   Genes: WP_013567073.1

3. Uricase, EC 1.7.3.3
   2 H2O + O2 + Urate -> Allantoin + CO2 + Hydrogen peroxide  (cytosol)